Clusters of the STRING functional association network
Organism: Aspergillus nidulans FGSC A4

Mostly uncharacterized, incl. Xaa-Arg dipeptidase, and eNOS activation: ANIA_05943, ANIA_10517, ANIA_02044, ANIA_01438, ANIA_10083, ANIA_09141, ANIA_08894, ANIA_08727, ANIA_08088, ANIA_07607, ANIA_06462, ANIA_03518, ANIA_03369, ANIA_00507, ANIA_00497, ANIA_00486
Mostly uncharacterized, incl. eNOS activation, and Actin filament capping: ANIA_05943, ANIA_10517, ANIA_02044, ANIA_01438, ANIA_09141, ANIA_08894, ANIA_08727, ANIA_08088, ANIA_07607, ANIA_03518, ANIA_03369
Mixed, incl. Actin filament capping, and Fungal specific transcription factor domain: ANIA_10517, ANIA_02044, ANIA_09141, ANIA_08727, ANIA_08088, ANIA_03518
Mixed, incl. Xaa-Arg dipeptidase, and Ubiquitin binding: ANIA_10083, ANIA_06462, ANIA_00507, ANIA_00497, ANIA_00486
Mixed, incl. PXA domain, and Respiratory chain complex IV assembly: ANIA_10732, ANIA_04076, ANIA_11063, ANIA_10683, ANIA_10350, trm5, ANIA_11365, ANIA_09065, ANIA_08963, ANIA_08785, ANIA_06788, ANIA_06473, ANIA_04307, ANIA_01431, ANIA_00533
Mixed, incl. PXA domain, and tRNA N1-guanine methylation: ANIA_10732, ANIA_04076, ANIA_10350, trm5, ANIA_09065, ANIA_08785, ANIA_04307
Mixed, incl. Purine nucleobase catabolic process, and GID complex: hxnS, hxnT, ANIA_05926, ANIA_03576, ANIA_04539, ANIA_07432, ANIA_10967, ANIA_07501, ANIA_10979, ANIA_10981, ANIA_10878, ANIA_10903, ANIA_10900, ANIA_10705, ANIA_05567, ANIA_11164, ANIA_10370, ANIA_02961, hxnR, hxnP, hxnY, hxnZ, ANIA_10264, xanA, ANIA_00179, uaZ, hxA, ANIA_09070, ANIA_08902, ANIA_08899, fyv10, ANIA_08797, ANIA_08593, ANIA_08017, ANIA_06815, ANIA_06628, ANIA_06012, ANIA_05157, ANIA_05118, ANIA_04489, ANIA_04074, ANIA_04017, ANIA_03194, ANIA_02910, ANIA_02838, ANIA_01179, ANIA_00831, ANIA_00618, ANIA_00436
Mixed, incl. Purine nucleobase catabolic process, and Wax and plasmalogen biosynthesis: hxnS, hxnT, ANIA_10979, ANIA_10981, ANIA_10903, ANIA_10900, ANIA_10370, ANIA_02961, hxnR, hxnP, hxnY, hxnZ, xanA, ANIA_00179, uaZ, hxA, ANIA_08902, ANIA_08899, ANIA_08797, ANIA_08593, ANIA_06815, ANIA_06012, ANIA_05118, ANIA_02910, ANIA_02838, ANIA_00618
Mixed, incl. Purine nucleobase catabolic process, and Wax and plasmalogen biosynthesis: hxnS, hxnT, ANIA_10979, ANIA_10981, hxnR, hxnP, hxnY, hxnZ, xanA, ANIA_00179, uaZ, hxA, ANIA_08902, ANIA_08899, ANIA_08797, ANIA_08593, ANIA_06815, ANIA_02910, ANIA_00618
Mixed, incl. Caffeine metabolism, and Regulation of anion transmembrane transport: hxnS, hxnT, hxnR, hxnP, hxnY, hxnZ, uaZ, hxA, ANIA_06815, ANIA_02910
Caffeine metabolism, and Amidohydrolase family: hxnS, uaZ, hxA, ANIA_06815, ANIA_02910
Mixed, incl. Regulation of anion transmembrane transport, and Oxidoreductase Oye-like: hxnT, hxnR, hxnP, hxnY, hxnZ
GTP cyclohydrolase II, and Wax and plasmalogen biosynthesis: ANIA_10981, xanA, ANIA_00179, ANIA_08797, ANIA_00618
Mixed, incl. Protein autoubiquitination, and Questin oxidase-like: ANIA_10370, ANIA_02961, ANIA_06012, ANIA_05118, ANIA_02838
Mixed, incl. GID complex, and Yip1 domain: ANIA_05926, ANIA_03576, ANIA_04539, ANIA_07432, ANIA_10967, ANIA_07501, ANIA_10878, ANIA_10705, ANIA_05567, ANIA_11164, ANIA_10264, ANIA_09070, fyv10, ANIA_08017, ANIA_06628, ANIA_05157, ANIA_04489, ANIA_04074, ANIA_04017, ANIA_03194, ANIA_01179, ANIA_00831, ANIA_00436
GID complex, and Yippee family: ANIA_04539, ANIA_07432, ANIA_10967, ANIA_07501, ANIA_11164, ANIA_09070, fyv10, ANIA_08017, ANIA_01179, ANIA_00831, ANIA_00436
CRA domain: ANIA_07501, ANIA_11164, fyv10, ANIA_08017, ANIA_00436
Yip1 domain, and Integral component of Golgi membrane: ANIA_05926, ANIA_03576, ANIA_10878, ANIA_10705, ANIA_06628, ANIA_04017
2OG-Fe(II) oxygenase superfamily, and Uracil/uridine/allantoin permease: ANIA_07893, ANIA_10323, ANIA_00077, ANIA_00051, ANIA_10026, ANIA_07955, ANIA_07953, ANIA_05664, ANIA_05545, ANIA_05542, ANIA_03672, ANIA_02668, ANIA_02655, ANIA_02390, ANIA_02326, ANIA_01368, ANIA_00526
2OG-Fe(II) oxygenase superfamily: ANIA_07893, ANIA_10323, ANIA_00077, ANIA_00051, ANIA_10026, ANIA_05545, ANIA_05542, ANIA_03672, ANIA_02668, ANIA_02655, ANIA_02390, ANIA_00526
2OG-Fe(II) oxygenase superfamily: ANIA_07893, ANIA_10323, ANIA_00077, ANIA_02668, ANIA_02655, ANIA_02390
Mostly uncharacterized, incl. Phialide development, and Regulation of chloride transport: ANIA_06005, ANIA_10715, ANIA_10711, ANIA_10036, ANIA_09325, ANIA_08647, phiA, ANIA_07937, ANIA_07101, ANIA_07042, ANIA_05357, ANIA_03943, ANIA_02880, ANIA_02167
Mixed, incl. Phialide development, and Regulation of chloride transport: ANIA_06005, ANIA_10036, ANIA_09325, ANIA_08647, phiA, ANIA_07937, ANIA_05357, ANIA_03943
Mixed, incl. Heterokaryon incompatibility Het-C, and Coiled-coil domain-containing protein 90-like: ANIA_10715, ANIA_10711, ANIA_07101, ANIA_07042, ANIA_02880, ANIA_02167
Glycosyl hydrolase catalytic core, and Endonuclease-reverse transcriptase: ANIA_03544, ANIA_00621, ANID_20015, ANIA_03925, ANIA_02712
Spliceosomal snRNP complex, and mRNA splicing: ANIA_06735, ANIA_10561, ANIA_10966, ANIA_05098, ANIA_05779, ANIA_09085, ANIA_10194, ANIA_01802, esdC, cwc27, ANIA_08015, cwc24, ANIA_07456, ANIA_07447, ANIA_07290, cwc26, ANIA_06501, ANIA_05827, ANIA_05530, rse1, ANIA_04760, ANIA_04665, ANIA_04523, spp2, ANIA_04090, ANIA_04037, ANIA_03788, ANIA_02893, ANIA_02848, ANIA_02685, ANIA_02420, ANIA_02105, ANIA_02007, ANIA_02006, ANIA_01992, prp28, ANIA_01495, ANIA_01468, ANIA_01408, ANIA_01319, prp5, ANIA_01260, ANIA_00727, lea1, ANIA_00109
Mixed, incl. CDR ABC transporter, and Intradiol ring-cleavage dioxygenase, core: ANIA_06774, ANIA_10770, ANIA_10757, ANIA_08813, ANIA_04749, ANIA_10958, ANIA_10949, ANIA_08968, ANIA_08892, ANIA_09268, ANIA_11208, ANIA_09342, ANIA_00732, ANIA_01174, ANIA_00890, ANIA_06638, ANIA_09344, ANIA_09168, ANIA_08970, ANIA_08928, ANIA_08815, ANIA_08489, ANIA_08344, ANIA_08324, ANIA_08298, ANIA_08104, ANIA_07946, ANIA_07801, ANIA_07368, ANIA_07270, ANIA_07161, ANIA_06870, ANIA_06789, ANIA_06581, ANIA_05656, ANIA_05398, ANIA_05328, atrR, ANIA_04203, ANIA_03574, ANIA_03564, ANIA_03504, ANIA_03461, ANIA_03329, ANIA_03247, trm10, ANIA_02651, ANIA_01383, ANIA_01301, ANIA_01173, ANIA_00771, ANIA_00674, ANIA_00581
Mixed, incl. CDR ABC transporter, and Intradiol ring-cleavage dioxygenase, core: ANIA_06774, ANIA_10770, ANIA_10757, ANIA_08813, ANIA_04749, ANIA_10958, ANIA_10949, ANIA_08892, ANIA_09268, ANIA_11208, ANIA_09342, ANIA_00732, ANIA_01174, ANIA_00890, ANIA_06638, ANIA_09344, ANIA_09168, ANIA_08928, ANIA_08489, ANIA_08344, ANIA_08298, ANIA_08104, ANIA_07946, ANIA_07368, ANIA_07161, ANIA_06870, ANIA_06581, ANIA_05656, ANIA_05398, ANIA_05328, atrR, ANIA_04203, ANIA_03564, ANIA_03504, ANIA_03461, ANIA_03329, ANIA_03247, trm10, ANIA_02651, ANIA_01301, ANIA_01173, ANIA_00771, ANIA_00674, ANIA_00581
Mixed, incl. Intradiol ring-cleavage dioxygenase, core, and CDR ABC transporter: ANIA_10757, ANIA_08813, ANIA_08892, ANIA_09268, ANIA_06638, ANIA_08489, ANIA_08344, ANIA_08298, ANIA_07946, ANIA_07368, ANIA_07161, ANIA_06870, ANIA_05398, ANIA_05328, ANIA_04203, ANIA_03564, ANIA_03504, ANIA_03329, ANIA_03247, trm10, ANIA_01301, ANIA_01173, ANIA_00674, ANIA_00581
Intradiol ring-cleavage dioxygenase, core, and Xenobiotic transport: ANIA_10757, ANIA_08813, ANIA_08892, ANIA_09268, ANIA_08344, ANIA_08298, ANIA_07946, ANIA_07161, ANIA_06870, ANIA_05398, ANIA_05328, ANIA_04203, ANIA_03564, ANIA_03504, trm10, ANIA_01301, ANIA_00674, ANIA_00581
Xenobiotic transport, and Intradiol ring-cleavage dioxygenase, core: ANIA_10757, ANIA_09268, ANIA_08344, ANIA_08298, ANIA_07946, ANIA_06870, ANIA_05328, ANIA_04203, ANIA_03564, trm10, ANIA_01301, ANIA_00674, ANIA_00581
Xenobiotic transmembrane transporter activity, and tRNA N1-guanine methylation: ANIA_08298, ANIA_06870, ANIA_03564, trm10, ANIA_00581
Spliceosomal snRNP complex: ANIA_06735, ANIA_10561, ANIA_10966, ANIA_05098, ANIA_05779, ANIA_09085, ANIA_10194, ANIA_01802, ANIA_08015, ANIA_07456, ANIA_07447, ANIA_07290, ANIA_06501, ANIA_05530, rse1, ANIA_04760, ANIA_04523, ANIA_04090, ANIA_02848, ANIA_02685, ANIA_02420, ANIA_02105, ANIA_02007, ANIA_02006, ANIA_01992, prp28, ANIA_01495, ANIA_01468, ANIA_01408, ANIA_01319, prp5, ANIA_01260, ANIA_00727, lea1, ANIA_00109
U2 snRNP, and Like-Sm (LSM) domain containing protein, LSm4/SmD1/SmD3: ANIA_06735, ANIA_10561, ANIA_10966, ANIA_05098, ANIA_05779, ANIA_01802, ANIA_08015, ANIA_07456, ANIA_07290, ANIA_06501, ANIA_05530, rse1, ANIA_04760, ANIA_04090, ANIA_02420, ANIA_02105, ANIA_02007, ANIA_01495, prp5, lea1
Mixed, incl. ABC-transporter N-terminal, and RTA-like protein: ANIA_06774, ANIA_10770, ANIA_04749, ANIA_10958, ANIA_10949, ANIA_11208, ANIA_09342, ANIA_00732, ANIA_01174, ANIA_00890, ANIA_09344, ANIA_09168, ANIA_08928, ANIA_08104, ANIA_06581, atrR, ANIA_03461, ANIA_02651, ANIA_00771
Mixed, incl. ABC-transporter N-terminal, and Citrate transmembrane transporter activity: ANIA_06774, ANIA_10958, ANIA_09342, ANIA_00732, ANIA_01174, ANIA_00890, ANIA_09168, ANIA_08928, ANIA_06581, ANIA_03461
Citrate transmembrane transporter activity, and ABC-transporter N-terminal: ANIA_10958, ANIA_00732, ANIA_01174, ANIA_08928, ANIA_03461
U2 snRNP: ANIA_05098, ANIA_08015, ANIA_07456, ANIA_07290, ANIA_06501, ANIA_05530, rse1, ANIA_04760, ANIA_04090, ANIA_02420, prp5, lea1
ABC-transporter, N-terminal domain, and Virulence: ANIA_10770, ANIA_04749, ANIA_10949, ANIA_11208, ANIA_09344, atrR, ANIA_00771
U2 snRNA binding, and SWAP/Surp: ANIA_08015, ANIA_05530, rse1, ANIA_04760, lea1
